Pantothenate/CoA biosynthesis in Athalassotoga saccharophila NAS-01

Genome GCF_009936215.1 (Thermotogota); 6 of 13 orthologous groups present.

- PanB, Ketopantoate hydroxymethyltransferase (COG0413; EC 2.1.2.11): ATHSA_RS08775 (WP_197739162.1, 254 aa)
  (6R)-5,10-methylene-5,6,7,8-tetrahydrofolate + 3-methyl-2-oxobutanoate + H2O = 2-dehydropantoate + (6S)-5,6,7,8-tetrahydrofolate
- PanD, Aspartate 1-decarboxylase (COG0853; EC 4.1.1.11): ATHSA_RS06510 (WP_161848316.1, 115 aa)
  L-aspartate + H(+) = beta-alanine + CO2
- PanC, Pantothenate synthetase (pantoate--beta-alanine ligase, AMP-forming) (COG0414; EC 6.3.2.1): ATHSA_RS09430 (WP_161848836.1, 283 aa)
  (R)-pantoate + beta-alanine + ATP = (R)-pantothenate + AMP + diphosphate + H(+)
- CoaBC, Phosphopantothenoylcysteine synthetase (COG0452; EC 4.1.1.36;EC 6.3.2.5): ATHSA_RS02410 (WP_161847595.1, 392 aa)
  N-[(R)-4-phosphopantothenoyl]-L-cysteine + H(+) = (R)-4'-phosphopantetheine + CO2; (R)-4'-phosphopantothenate + L-cysteine + CTP = N-[(R)-4-phosphopantothenoyl]-L-cysteine + CMP + diphosphate + H(+)
- CoaD, Phosphopantetheine adenylyltransferase (COG0669; EC 2.7.7.3): ATHSA_RS02555 (WP_232060112.1, 158 aa)
  (R)-4'-phosphopantetheine + ATP + H(+) = 3'-dephospho-CoA + diphosphate
- CoaE, Dephospho-CoA kinase (COG0237; EC 2.7.1.24): ATHSA_RS07025 (WP_161848403.1, 198 aa)
  3'-dephospho-CoA + ATP = ADP + CoA + H(+)
Not found in this genome: PanE (COG1893), GadA (COG0076), aPPS (COG1701), CoaA (COG1072), PanK (COG5146), PoK (COG1829), CAB4 (COG1019)
